Urea degradation in Cylindrospermopsis curvispora GIHE-G1

Class: Nitrogen metabolism. Proteins placed by automatic annotation (unreviewed entries).

Sub-pathway: CO(2) and NH(3) from urea (urease route)
Step 1 of 1: urease (EC 3.5.1.5). Genes: ureC (IAR63_08960, A0A7H0EWC6), ureB (IAR63_08965, A0A7H0EWC7), ureA (IAR63_08970, A0A7H0EWC8)
  urea + 2 H2O + H(+) = hydrogencarbonate + 2 NH4(+) [RHEA:20557]
